# Ribosome biogenesis in eukaryotes - Neisseria zalophi
KEGG pathway nzl03008
Organism: Neisseria zalophi (Prokaryotes > Bacteria > Betaproteobacteria > Neisseria)
The steps and any description are KEGG's general ones. This genome's genes are matched to them by orthology.
Only part of this genome's gene assignments is listed here.
Class: Genetic Information Processing > Translation

[Genes]
* D0T92_07005: ribonuclease III [K03685; EC 3.1.26.3]
